A KEGG organism pathway
Organism: Jatrophihabitans cynanchi (Prokaryotes > Bacteria > Actinomycetota > Jatrophihabitans)
The steps and any description are KEGG's general ones. This genome's genes are matched to them by orthology.
Only part of this genome's gene assignments is listed here.

Reaction sequence 1 (genes listed for only part of it)
1) D-Glyceraldehyde 3-phosphate + Pyruvate <=> 1-Deoxy-D-xylulose 5-phosphate. Pyruvate + D-Glyceraldehyde 3-phosphate <=> 1-Deoxy-D-xylulose 5-phosphate + CO2 (R05636, EC 2.2.1.7). Catalysed by 1-deoxy-D-xylulose-5-phosphate synthase: dxs (M6B22_00925), dxs (M6B22_01030).
2) 1-Deoxy-D-xylulose 5-phosphate => 2-C-Methyl-D-erythritol 4-phosphate. 2-C-Methyl-D-erythritol 4-phosphate + NADP+ <=> 1-Deoxy-D-xylulose 5-phosphate + NADPH + H+ (R05688, EC 1.1.1.267). Catalysed by 1-deoxy-D-xylulose-5-phosphate reductoisomerase: dxr (M6B22_01870).
3) 2-C-Methyl-D-erythritol 4-phosphate => 4-(Cytidine 5'-diphospho)-2-C-methyl-D-erythritol. 2-C-Methyl-D-erythritol 4-phosphate + CTP <=> 4-(Cytidine 5'-diphospho)-2-C-methyl-D-erythritol + Diphosphate (R05633, EC 2.7.7.60). Catalysed by 2-C-methyl-D-erythritol 4-phosphate cytidylyltransferase: ispD (M6B22_14030).
4) 4-(Cytidine 5'-diphospho)-2-C-methyl-D-erythritol => 2-Phospho-4-(cytidine 5'-diphospho)-2-C-methyl-D-erythritol. 4-(Cytidine 5'-diphospho)-2-C-methyl-D-erythritol + ATP <=> 2-Phospho-4-(cytidine 5'-diphospho)-2-C-methyl-D-erythritol + ADP (R05634, EC 2.7.1.148). Catalysed by 4-diphosphocytidyl-2-C-methyl-D-erythritol kinase: M6B22_15250.
5) 2-Phospho-4-(cytidine 5'-diphospho)-2-C-methyl-D-erythritol => 2-C-Methyl-D-erythritol 2,4-cyclodiphosphate. 2-Phospho-4-(cytidine 5'-diphospho)-2-C-methyl-D-erythritol <=> 2-C-Methyl-D-erythritol 2,4-cyclodiphosphate + CMP (R05637, EC 4.6.1.12). Catalysed by 2-C-methyl-D-erythritol 2,4-cyclodiphosphate synthase: ispF (M6B22_11155), ispF (M6B22_14035).
6) 2-C-Methyl-D-erythritol 2,4-cyclodiphosphate => 1-Hydroxy-2-methyl-2-butenyl 4-diphosphate. 2-C-Methyl-D-erythritol 2,4-cyclodiphosphate + 2 Reduced ferredoxin <=> 1-Hydroxy-2-methyl-2-butenyl 4-diphosphate + H2O + 2 Oxidized ferredoxin (R08689, EC 1.17.7.1). Catalysed by (E)-4-hydroxy-3-methylbut-2-enyl-diphosphate synthase: ispG (M6B22_01860). Alternatively: 1-Hydroxy-2-methyl-2-butenyl 4-diphosphate + H2O + Oxidized flavodoxin <=> 2-C-Methyl-D-erythritol 2,4-cyclodiphosphate + Reduced flavodoxin (R10859, EC 1.17.7.3). Catalysed by (E)-4-hydroxy-3-methylbut-2-enyl-diphosphate synthase: ispG.
7) 1-Hydroxy-2-methyl-2-butenyl 4-diphosphate => Isopentenyl diphosphate. 1-Hydroxy-2-methyl-2-butenyl 4-diphosphate + 2 Reduced ferredoxin + 2 H+ <=> Isopentenyl diphosphate + 2 Oxidized ferredoxin + H2O (R05884, EC 1.17.7.4). Catalysed by 4-hydroxy-3-methylbut-2-en-1-yl diphosphate reductase: ispH (M6B22_00935), M6B22_16115.
8) Isopentenyl diphosphate <=> Dimethylallyl diphosphate. Reaction R01123.

Reaction sequence 2
1) Dimethylallyl diphosphate + Isopentenyl diphosphate => Geranyl diphosphate. Dimethylallyl diphosphate + Isopentenyl diphosphate <=> Diphosphate + Geranyl diphosphate (R01658, EC 2.5.1.1). Catalysed by geranylgeranyl diphosphate synthase, type I: M6B22_00945, M6B22_19950.
2) Geranyl diphosphate + Isopentenyl diphosphate => trans,trans-Farnesyl diphosphate. Geranyl diphosphate + Isopentenyl diphosphate <=> Diphosphate + trans,trans-Farnesyl diphosphate (R02003, EC 2.5.1.10). Catalysed by geranylgeranyl diphosphate synthase, type I: M6B22_00945, M6B22_19950.
3) trans,trans-Farnesyl diphosphate + Isopentenyl diphosphate => Geranylgeranyl diphosphate. trans,trans-Farnesyl diphosphate + Isopentenyl diphosphate <=> Diphosphate + Geranylgeranyl diphosphate (R02061, EC 2.5.1.29). Catalysed by geranylgeranyl diphosphate synthase, type I: M6B22_00945, M6B22_19950.

Further reactions
  Acetyl-CoA <=> Acetoacetyl-CoA. 2 Acetyl-CoA <=> CoA + Acetoacetyl-CoA (R00238, EC 2.3.1.9). Catalysed by acetyl-CoA C-acetyltransferase: M6B22_03425, M6B22_11770, M6B22_15570, M6B22_17340, M6B22_17350, M6B22_17760, M6B22_19800, M6B22_21215.
  trans-Anhydromevalonate 5-phosphate => Isopentenyl phosphate. trans-Anhydromevalonate 5-phosphate <=> Isopentenyl phosphate + CO2 (R12895, EC 4.1.1.126). Catalysed by flavin prenyltransferase: M6B22_13675, M6B22_19415.
  Geranyl diphosphate + Isopentenyl diphosphate => 2-cis,6-trans-Farnesyl diphosphate. Geranyl diphosphate + Isopentenyl diphosphate <=> 2-cis,6-trans-Farnesyl diphosphate + Diphosphate (R08528, EC 2.5.1.68). Catalysed by short-chain Z-isoprenyl diphosphate synthase: M6B22_15890.
  1-Hydroxy-2-methyl-2-butenyl 4-diphosphate => Dimethylallyl diphosphate. Dimethylallyl diphosphate + 2 Oxidized ferredoxin + H2O <=> 1-Hydroxy-2-methyl-2-butenyl 4-diphosphate + 2 Reduced ferredoxin + 2 H+ (R08210, EC 1.17.7.4). Catalysed by 4-hydroxy-3-methylbut-2-en-1-yl diphosphate reductase: ispH, M6B22_16115.
  trans,trans-Farnesyl diphosphate => di-trans,poly-cis-Undecaprenyl diphosphate. trans,trans-Farnesyl diphosphate + 8 Isopentenyl diphosphate <=> di-trans,poly-cis-Undecaprenyl diphosphate + 8 Diphosphate (R06447, EC 2.5.1.31). Catalysed by undecaprenyl diphosphate synthase: M6B22_18125.

Name of this pathway: Terpenoid backbone biosynthesis - Jatrophihabitans cynanchi
KEGG pathway jcy00900
Class: Metabolism > Metabolism of terpenoids and polyketides

Terpenoids, also known as isoprenoids, are a large class of natural products consisting of isoprene (C5) units. There are two biosynthetic pathways, the mevalonate pathway and the non-mevalonate pathway or the MEP/DOXP pathway, for the terpenoid building blocks: isopentenyl diphosphate (IPP) and dimethylallyl diphosphate (DMAPP). The action of prenyltransferases then generates higher-order building blocks: geranyl diphosphate (GPP), farsenyl diphosphate (FPP), and geranylgeranyl diphosphate (GGPP), which are the precursors of monoterpenoids (C10), sesquiterpenoids (C15), and diterpenoids (C20), respectively. Condensation of these building blocks gives rise to the precursors of sterols (C30) and carotenoids (C40). The MEP/DOXP pathway is absent in higher animals and fungi, but in green plants the MEP/DOXP and mevalonate pathways co-exist in separate cellular compartments. The MEP/DOXP pathway, operating in the plastids, is responsible for the formation of essential oil monoterpenes and linalyl acetate, some sesquiterpenes, diterpenes, and carotenoids and phytol. The mevalonate pathway, operating in the cytosol, gives rise to triterpenes, sterols, and most sesquiterpenes.
